ZNF772: predicted functional interactions
Reactome functional interaction network. Organism: Homo sapiens.

- ZNF772 has a predicted functional interaction (classifier score) with MEOX2 (0.91), VEZF1 (0.89), ZBTB48 (0.89), ZIK1 (0.89), ZNF101 (0.89), ZNF142 (0.89), ZNF304 (0.90), ZNF433 (0.89), ZNF44 (0.89), ZNF441 (0.89), ZNF442 (0.89), ZNF443 (0.88), ZNF517 (0.89), ZNF543 (0.88), ZNF548 (0.88), ZNF551 (0.88), ZNF563 (0.89), ZNF57 (0.89), ZNF614 (0.89), ZNF625 (0.89), ZNF627 (0.88), ZNF700 (0.89), ZNF709 (0.89), ZNF773 (0.89), ZNF791 (0.89), ZNF799 (0.89), ZNF800 (0.89), ZNF823 (0.89), ZNF844 (0.89).